Organism: Methyloprofundus sedimenti. Proteins placed by automatic annotation (unreviewed entries).

Sub-pathway: 5-aminolevulinate from L-glutamyl-tRNA(Glu)
Step 1 of 2: glutamyl-tRNA reductase (EC 1.2.1.70). Genes: hemA (AU255_18640, A0A1V8M0T8)
  (S)-4-amino-5-oxopentanoate + tRNA(Glu) + NADP(+) = L-glutamyl-tRNA(Glu) + NADPH + H(+) [RHEA:12344]
Step 2 of 2: glutamate-1-semialdehyde 2,1-aminomutase (EC 5.4.3.8). Genes: hemL (AU255_18130, A0A1V8M1K4)
  (S)-4-amino-5-oxopentanoate = 5-aminolevulinate [RHEA:14265]

Sub-pathway: coproporphyrinogen-III from 5-aminolevulinate
Step 1 of 4: porphobilinogen synthase (EC 4.2.1.24). Genes: AU255_18905 (A0A1V8M110)
  2 5-aminolevulinate = porphobilinogen + 2 H2O + H(+) [RHEA:24064]
Step 2 of 4: hydroxymethylbilane synthase (EC 2.5.1.61). Genes: hemC (AU255_03025, A0A1V8M5P6)
  4 porphobilinogen + H2O = hydroxymethylbilane + 4 NH4(+) [RHEA:13185]
Step 3 of 4: uroporphyrinogen-III synthase (EC 4.2.1.75). Genes: AU255_03030 (A0A1V8M5Q1)
  hydroxymethylbilane = uroporphyrinogen III + H2O [RHEA:18965]
Step 4 of 4: uroporphyrinogen decarboxylase (EC 4.1.1.37). Genes: hemE (AU255_17555, A0A1V8M1I2)
  uroporphyrinogen III + 4 H(+) = coproporphyrinogen III + 4 CO2 [RHEA:19865]

Sub-pathway: protoporphyrinogen-IX from coproporphyrinogen-III (AdoMet route)
Step 1 of 1: coproporphyrinogen dehydrogenase (EC 1.3.98.3). Genes: AU255_15560 (A0A1V8M250)
  coproporphyrinogen III + 2 S-adenosyl-L-methionine = protoporphyrinogen IX + 2 5'-deoxyadenosine + 2 L-methionine + 2 CO2 [RHEA:15425]

Sub-pathway: protoporphyrinogen-IX from coproporphyrinogen-III (O2 route)
Step 1 of 1: coproporphyrinogen oxidase (EC 1.3.3.3). Genes: hemF (AU255_03055, A0A1V8M5X0)
  coproporphyrinogen III + O2 + 2 H(+) = protoporphyrinogen IX + 2 CO2 + 2 H2O [RHEA:18257]

Sub-pathway: protoporphyrin-IX from protoporphyrinogen-IX
Step 1 of 1. Genes: AU255_10315 (A0A1V8M9B0)
  protoporphyrinogen IX + 3 A = protoporphyrin IX + 3 AH2 [RHEA:62000]

Pathway: protoporphyrin-IX biosynthesis (porphyrin-containing compound metabolism) in Methyloprofundus sedimenti.
